# Methane metabolism - Amphritea japonica
KEGG pathway ajp00680
Organism: Amphritea japonica (Prokaryotes > Bacteria > other Gammaproteobacteria > Amphritea)
The steps and any description are KEGG's general ones. This genome's genes are matched to them by orthology.
Class: Metabolism > Energy metabolism

Serine biosynthesis, glycerate-3P => serine (module M00020, complete in this genome):
(1) 3-Phospho-D-glycerate => 3-Phosphonooxypyruvate. 3-Phospho-D-glycerate + NAD+ <=> 3-Phosphonooxypyruvate + NADH + H+ (R01513, EC 1.1.1.95). Catalysed by D-3-phosphoglycerate dehydrogenase / 2-oxoglutarate reductase: serA (AMJAP_0281).
(2) 3-Phosphonooxypyruvate => O-Phospho-L-serine. O-Phospho-L-serine + 2-Oxoglutarate <=> 3-Phosphonooxypyruvate + L-Glutamate (R04173, EC 2.6.1.52). Catalysed by phosphoserine aminotransferase: serC (AMJAP_0778).
(3) O-Phospho-L-serine => L-Serine. O-Phospho-L-serine + H2O <=> L-Serine + Orthophosphate (R00582, EC 3.1.3.3). Catalysed by phosphoserine phosphatase: serB (AMJAP_2949); phosphoserine / homoserine phosphotransferase: thrH (AMJAP_1750).

Formaldehyde assimilation, serine pathway (module M00346, partly present):
(1) Glycine => L-Serine. 5,10-Methylenetetrahydrofolate + Glycine + H2O <=> Tetrahydrofolate + L-Serine (R00945, EC 2.1.2.1). Catalysed by glycine hydroxymethyltransferase: AMJAP_0314, AMJAP_2288, AMJAP_2411.
(2) L-Serine => Hydroxypyruvate. L-Serine + Glyoxylate <=> Hydroxypyruvate + Glycine (R00588, EC 2.6.1.45). Catalysed by alanine-glyoxylate transaminase / serine-glyoxylate transaminase / serine-pyruvate transaminase: AMJAP_1636.
(3) Hydroxypyruvate => D-Glycerate. D-Glycerate + NAD+ <=> Hydroxypyruvate + NADH + H+ (R01388, EC 1.1.1.29). Catalysed by glycerate dehydrogenase: hprA (AMJAP_1448).
(4) D-Glycerate => 2-Phospho-D-glycerate. Reaction R08572. No gene is listed for this step.
(5) 2-Phospho-D-glycerate <=> Phosphoenolpyruvate. 2-Phospho-D-glycerate <=> Phosphoenolpyruvate + H2O (R00658, EC 4.2.1.11). Catalysed by enolase 1/2/3: eno (AMJAP_0491).
(6) Phosphoenolpyruvate => Oxaloacetate. Orthophosphate + Oxaloacetate <=> H2O + Phosphoenolpyruvate + CO2 (R00345, EC 4.1.1.31). Catalysed by phosphoenolpyruvate carboxylase: ppc (AMJAP_2771).
(7) Oxaloacetate => (S)-Malate. (S)-Malate + NAD+ <=> Oxaloacetate + NADH + H+ (R00342, EC 1.1.1.37). Catalysed by malate dehydrogenase: mdh (AMJAP_1623).
(8) (S)-Malate => L-Malyl-CoA. Reaction R01256. No gene is listed for this step.
(9) L-Malyl-CoA => Glyoxylate. Reaction R00473. No gene is listed for this step.
(10) Glyoxylate => Glycine. Reaction R00588 (AMJAP_1636), as in step 2 of module M00346.

Formaldehyde assimilation, xylulose monophosphate pathway (module M00344, partly present):
(1) Formaldehyde => Glycerone. Reaction R01440. No gene is listed for this step.
(2) Glycerone => Glycerone phosphate. Reaction R01011. No gene is listed for this step.
(3) Glycerone phosphate <=> D-Fructose 1,6-bisphosphate. D-Fructose 1,6-bisphosphate <=> Glycerone phosphate + D-Glyceraldehyde 3-phosphate (R01068, EC 4.1.2.13). Catalysed by fructose-bisphosphate aldolase, class II: fbaA (AMJAP_0258).
(4) D-Fructose 1,6-bisphosphate => D-Fructose 6-phosphate. D-Fructose 1,6-bisphosphate + H2O <=> D-Fructose 6-phosphate + Orthophosphate (R00762, EC 3.1.3.11). Catalysed by fructose-1,6-bisphosphatase I: fbp (AMJAP_2725).

Further reactions:
  Acetate <=> Acetyl phosphate. ATP + Acetate <=> ADP + Acetyl phosphate (R00315, EC 2.7.2.1). Catalysed by acetate kinase: ackA (AMJAP_2761).
  Acetyl phosphate <=> Acetyl-CoA. Acetyl-CoA + Orthophosphate <=> CoA + Acetyl phosphate (R00230, EC 2.3.1.8). Catalysed by phosphate acetyltransferase: AMJAP_2760; phosphate acetyltransferase: AMJAP_2149.
  Acetate <=> Acetyl-CoA. ATP + Acetate + CoA <=> AMP + Diphosphate + Acetyl-CoA (R00235, EC 6.2.1.1). Catalysed by acetyl-CoA synthetase: AMJAP_0182, AMJAP_0562, AMJAP_1429.
  (2R)-3-Sulfolactate => 3-Sulfopyruvate. (2R)-3-Sulfolactate + NAD+ <=> 3-Sulfopyruvate + NADH + H+ (R07136, EC 1.1.1.37). Catalysed by malate dehydrogenase: mdh.
  D-Fructose 6-phosphate => D-Fructose 1,6-bisphosphate. ATP + D-Fructose 6-phosphate <=> ADP + D-Fructose 1,6-bisphosphate (R00756, EC 2.7.1.11). Catalysed by 6-phosphofructokinase 1: pfkA (AMJAP_0827).
  L-Serine => 5,10-Methylenetetrahydromethanopterin. L-Serine + 5,6,7,8-Tetrahydromethanopterin <=> 5,10-Methylenetetrahydromethanopterin + Glycine + H2O (R09099, EC 2.1.2.1). Catalysed by glycine hydroxymethyltransferase: AMJAP_0314, AMJAP_2288, AMJAP_2411.
  2-Phospho-D-glycerate <=> 3-Phospho-D-glycerate (R01518, EC 5.4.2.12). Catalysed by 2,3-bisphosphoglycerate-independent phosphoglycerate mutase: gpmI (AMJAP_0800).
  Formate => CO2. Formate + NAD+ <=> H+ + CO2 + NADH (R00519, EC 1.17.1.9). Catalysed by formate dehydrogenase major subunit: AMJAP_2366; formate dehydrogenase iron-sulfur subunit: AMJAP_2365; formate dehydrogenase subunit delta: fdsD (AMJAP_2368); formate dehydrogenase subunit gamma: AMJAP_2364.
  Pyruvate => Phosphoenolpyruvate. ATP + Pyruvate + H2O <=> AMP + Phosphoenolpyruvate + Orthophosphate (R00199, EC 2.7.9.2). Catalysed by pyruvate, water dikinase: pps (AMJAP_1577).
  Methylamine => Formaldehyde. Methylamine + H2O + 2 Amicyanin <=> Formaldehyde + Ammonia + 2 Reduced amicyanin + 2 H+ (R00606, EC 1.4.9.1). Catalysed by quinohemoprotein amine dehydrogenase: AMJAP_2431, AMJAP_2439.
  Formaldehyde => Formate. Formaldehyde + NAD+ + H2O <=> Formate + NADH + H+ (R00604, EC 1.2.1.46). Catalysed by glutathione-independent formaldehyde dehydrogenase: fdhA (AMJAP_2381).
  S-(Hydroxymethyl)glutathione => S-Formylglutathione. S-(Hydroxymethyl)glutathione + NAD+ <=> S-Formylglutathione + NADH + H+ (R06983, EC 1.1.1.284). Catalysed by S-(hydroxymethyl)glutathione dehydrogenase / alcohol dehydrogenase: frmA (AMJAP_3015).
  S-Formylglutathione => Formate. S-Formylglutathione + H2O <=> Formate + Glutathione (R00527, EC 3.1.2.12). Catalysed by S-formylglutathione hydrolase: frmB (AMJAP_3014).
  Methylamine => N-Methyl-L-glutamate. Methylamine + L-Glutamate <=> Ammonia + N-Methyl-L-glutamate (R01586, EC 2.1.1.21). Catalysed by methylamine---glutamate N-methyltransferase subunit C: AMJAP_1011.

Modules complete in this genome:
  Serine biosynthesis, glycerate-3P => serine (M00020)
